Propanoate degradation in Vreelandella salicampi

Class: Organic acid metabolism. Proteins placed by automatic annotation (unreviewed entries).

Member: aconitate hydratase (EC 4.2.1.3); 2-methylcitrate dehydratase (EC 4.2.1.79). Genes: HZS81_09335 (A0A7Z0LL13)
  citrate = D-threo-isocitrate [RHEA:10336]
  (2S,3S)-2-methylcitrate = 2-methyl-cis-aconitate + H2O [RHEA:17725]
Member: aconitate hydratase (EC 4.2.1.3); 2-methylisocitrate dehydratase (EC 4.2.1.99). Genes: acnB (HZS81_12285, A0A7Z0LM78)
  citrate = D-threo-isocitrate [RHEA:10336]
  (2S,3R)-3-hydroxybutane-1,2,3-tricarboxylate = 2-methyl-cis-aconitate + H2O [RHEA:17941]
Member: methylisocitrate lyase (EC 4.1.3.30). Genes: prpB (HZS81_09355, A0A7Z0LL59)
  (2S,3R)-3-hydroxybutane-1,2,3-tricarboxylate = pyruvate + succinate [RHEA:16809]
